PpGpp biosynthesis in Actinomadura decatromicini

Class: Purine metabolism. Proteins placed by automatic annotation (unreviewed entries).

Sub-pathway: ppGpp from GTP
Step 1 of 2: GTP diphosphokinase (EC 2.7.6.5). Genes: FXF68_40665 (A0A5D3F4J3)
  GTP + ATP = guanosine 3'-diphosphate 5'-triphosphate + AMP [RHEA:22088]
